(R)-mevalonate degradation in Aquimarina amphilecti

Class: Metabolic intermediate metabolism. Proteins placed by automatic annotation (unreviewed entries).

Sub-pathway: (S)-3-hydroxy-3-methylglutaryl-CoA from (R)-mevalonate
Step 1 of 1: hydroxymethylglutaryl-CoA reductase (EC 1.1.1.88). Genes: SAMN04487910_2120 (A0A1H7NJS4)
  (R)-mevalonate + 2 NAD(+) + CoA = (3S)-3-hydroxy-3-methylglutaryl-CoA + 2 NADH + 2 H(+) [RHEA:14833]
